Pathway: Lysosome - Burkholderia dolosa
KEGG pathway bdl04142
Organism: Burkholderia dolosa (Prokaryotes > Bacteria > Betaproteobacteria > Burkholderia)
The steps and any description are KEGG's general ones. This genome's genes are matched to them by orthology.
Class: Cellular Processes > Transport and catabolism

[Genes]
* AK34_4842: sulfatase-modifying factor enzyme 1 family protein [K13444; EC 1.8.3.7]
* chb (AK34_283): chitobiase [K12373; EC 3.2.1.52]
* AK34_4163: putative beta-mannosidase [K01192; EC 3.2.1.25]
